One subsystem of EMBL GEMs Pacificimonas flava JLT2012, a genome-scale metabolic model of Pacificimonas flava JLT2012: 12 reactions and 6 genes.
The model file names no subsystems; reactions are grouped by the subsystem or pathway that their identifiers have in BiGG, VMH, KEGG or MetaCyc, so a group may be only a fragment of its pathway.

reaction | equation | compartment | EC | gene rule | PMID
Murein D,D-carboxypeptidase (murein5p3p) (periplasm) | H2O + Two linked disacharide pentapeptide and tripeptide murein units (uncrosslinked, middle of chain) => D-Alanine + Two linked disacharide tetrapeptide and tripeptide murein units (uncrosslinked, middle of chain) | periplasm | 3.4.16.4 | WP_088712846.1 | -
Murein L,D-carboxypeptidase (murein4p3p) (periplasm) | H2O + Two linked disacharide tetrapeptide and tripeptide murein units (uncrosslinked, middle of chain) => D-Alanine + Two linked disacharide tripeptide murein units (uncrosslinked, middle of chain) | periplasm | 3.4.17.13 | - | -
Murein polymerizing transglycosylase | 2 Undecaprenyl-diphospho-N-acetylmuramoyl-(N-acetylglucosamine)-L-ala-D-glu-meso-2,6-diaminopimeloyl-D-ala-D-ala [cytosol] => 2 H+ [cytosol] + 2 Undecaprenyl diphosphate [cytosol] + Two linked disacharide pentapeptide murein units (uncrosslinked, middle of chain) [periplasm] | several | - | WP_088711459.1 or WP_088712400.1 or WP_088712561.1 | -
Murein crosslinking transpeptidase 1A:(A2pm->D-ala) (periplasm) | Two linked disacharide pentapeptide murein units (uncrosslinked, middle of chain) => D-Alanine + Two disacharide linked murein units, pentapeptide crosslinked tetrapeptide (A2pm->D-ala) (middle of chain) | periplasm | - | WP_088712384.1 or WP_088712561.1 | -
Murein D,D-carboxypeptidase (murein5px4p) (periplasm) | H2O + Two disacharide linked murein units, pentapeptide crosslinked tetrapeptide (A2pm->D-ala) (middle of chain) => D-Alanine + Two disacharide linked murein units, tetrapeptide corsslinked tetrapeptide (A2pm->D-ala) (middle of chain) | periplasm | 3.4.16.4 | WP_088712846.1 | -
Murein crosslinking transpeptidase 1B:(A2pm->A2pm) (periplasm) | Two linked disacharide pentapeptide murein units (uncrosslinked, middle of chain) => D-Alanyl-D-alanine + Two disacharide linked murein units, pentapeptide corsslinked tripeptide (A2pm->A2pm) (middle of chain) | periplasm | - | WP_088712384.1 | -
Murein D,D-carboxypeptidase (murein5p5p) (periplasm) | H2O + Two linked disacharide pentapeptide murein units (uncrosslinked, middle of chain) => D-Alanine + Two linked disacharide pentapeptide and tetrapeptide murein units (uncrosslinked, middle of chain) | periplasm | 3.4.16.4 | WP_088712846.1 | -
Murein D,D-carboxypeptidase (murein5p4p) (periplasm) | H2O + Two linked disacharide pentapeptide and tetrapeptide murein units (uncrosslinked, middle of chain) => D-Alanine + Two linked disacharide tetrapeptide murein units (uncrosslinked, middle of chain) | periplasm | 3.4.16.4 | WP_088712846.1 | -
Murein L,D-carboxypeptidase (murein4p4p) (periplasm) | H2O + Two linked disacharide tetrapeptide murein units (uncrosslinked, middle of chain) => D-Alanine + Two linked disacharide tetrapeptide and tripeptide murein units (uncrosslinked, middle of chain) | periplasm | 3.4.17.13 | - | -
Murein polymerizing transglycosylase 2 (three linked units) | Undecaprenyl-diphospho-N-acetylmuramoyl-(N-acetylglucosamine)-L-ala-D-glu-meso-2,6-diaminopimeloyl-D-ala-D-ala [cytosol] + Two linked disacharide pentapeptide murein units (uncrosslinked, middle of chain) [periplasm] => H+ [cytosol] + Undecaprenyl diphosphate [cytosol] + Three linked disacharide pentapeptide murein units (uncrosslinked, middle of chain) [periplasm] | several | - | WP_088710854.1 | -
Murein crosslinking transpeptidase 1A:(A2pm->D-ala) (periplasm) | Three linked disacharide pentapeptide murein units (uncrosslinked, middle of chain) => 2 D-Alanine + Three disacharide linked murein units (pentapeptide crosslinked tetrapeptide (A2pm->D-ala) tetrapeptide corsslinked tetrapeptide (A2pm->D-ala)) (middle of chain) | periplasm | - | WP_088712384.1 or WP_088712561.1 | -
Murein D,D-carboxypeptidase (murein5px4px4p) (periplasm) | H2O + Three disacharide linked murein units (pentapeptide crosslinked tetrapeptide (A2pm->D-ala) tetrapeptide corsslinked tetrapeptide (A2pm->D-ala)) (middle of chain) => D-Alanine + Three disacharide linked murein units (tetrapeptide crosslinked tetrapeptide (A2pm->D-ala) & tetrapeptide corsslinked tetrapeptide (A2pm->D-ala)) (middle of chain) | periplasm | 3.4.16.4 | WP_088712846.1 | -

Genes: WP_088712384.1, WP_088712561.1, WP_088712846.1, WP_088711459.1, WP_088712400.1, WP_088710854.1

Subsystem: Murein Biosynthesis